# Necroptosis - Propithecus coquereli (Coquerel's sifaka)
KEGG pathway pcoq04217
Organism: Propithecus coquereli (Coquerel's sifaka) (Eukaryotes > Animals > Mammals > Primates)
Projected from a reference pathway through KEGG orthologs, so not all of it need apply to this organism.
Class: Cellular Processes > Cell growth and death

Necroptosis is a programmed form of necrosis. It can be initiated by different stimuli, such as tumor necrosis factor (TNF), TNF-related apoptosis-inducing ligand (TRAIL), Fas ligand (FasL), interferon (IFN), LPS, viral DNA or RNA, DNA-damage agent and requires the kinase activity of receptor-interacting protein 1 (RIPK1) and RIPK3. Its execution involves ROS generation, calcium overload, the opening of the mitochondrial permeability transition pore, mitochondrial fission, inflammatory response and chromatinolysis. Necroptosis participates in many pathogenesis of diseases, including neurological diseases, retinal disorders, acute kidney injury, inflammatory diseases and microbial infections.

## Interactions and regulation (reference wiring, genes placed by orthology)
  Key: -> activation, -| inhibition, => induced expression, =| repressed expression, --- binding, -+- dissociation, ..> indirect effect, -/- lost interaction, ... state change.
  TNF -> TNFRSF1A
  TNFRSF1A -> TRADD
  TRADD --- TRAF2/TRAF5; RIPK1
  TRAF2/TRAF5 --- the complex of BIRC2/BIRC3/XIAP + RBCK1/RNF31/SHARPIN
  the complex of BIRC2/BIRC3/XIAP + RBCK1/RNF31/SHARPIN -| RIPK1 (ubiquitination)
  TNFSF10 -> 105825241 [TNFRSF10A_B]/105826925 [TNFRSF10A_B]/105807185 [TNFRSF10A_B]
  105825241 [TNFRSF10A_B]/105826925 [TNFRSF10A_B]/105807185 [TNFRSF10A_B] -> RIPK1
  RBCK1/RNF31/SHARPIN --- BIRC2/BIRC3/XIAP; SPATA2/SPATA2L
  SPATA2/SPATA2L -> CYLD
  CYLD -> RIPK1
  RIPK1 -> RIPK3 (phosphorylation)
  RIPK3 -> CYBB
  RIPK3 -> CAMK2D group (CAMK2D, CAMK2G, CAMK2A, CAMK2B); GLUD1; GLUL; PYGB/PYGL/PYGM; MLKL (phosphorylation)
  RIPK3 -> Calcium cation (indirect effect)
  RIPK3 -> SMPD1; MAPK9/MAPK10/105815999 [JNK] (indirect effect)
  CYBB -> CAMK2D group
  CAMK2D group -> the complex of SLC25A6 group (SLC25A6, SLC25A5, SLC25A31, SLC25A4) + VDAC1/VDAC2/VDAC3 + PPID/105814301 [PPID] (indirect effect)
  MAPK9/MAPK10/105815999 [JNK] -| FTH1 group (FTH1, FTHL18, FTL, 105808852 [FTH1]) (indirect effect)
  Calcium cation -> PLA2G4A group (PLA2G4A, PLA2G4B, PLA2G4E, PLA2G4D, PLA2G4F); CAPN1/CAPN2
  MLKL -> PGAM5; NLRP3
  NLRP3 --- the complex of PYCARD + CASP1
  PGAM5 -> DNM1L (dephosphorylation)
  FADD --- CASP8
  CASP8 -| CYLD; RIPK1; RIPK3
  CFLAR -| CASP8
  the complex of VDAC1/VDAC2/VDAC3 + PPID/105814301 [PPID] --- SLC25A6 group
  FASLG -> FAS
  IFNB1/IFNG/105827001 [IFNA] -> IFNAR1 group (IFNAR1, IFNAR2, IFNGR1, IFNGR2)
  IFNAR1 group -> JAK1/JAK3/TYK2
  JAK1/JAK3/TYK2 -> STAT1 group (STAT1, STAT2, STAT3, STAT4, STAT6, 105820251 [STAT5A], 105820211 [STAT5B])
  STAT1 group => EIF2AK2; RIPK1
  RIPK1 -| SLC25A6 group (indirect effect)
  EIF2AK2 -> RIPK1
  TLR4 -> TICAM2
  TICAM2 -> TICAM1
  TICAM1 -> RIPK3
  IRF9 --- STAT1 group
  USP21 -> RIPK1
  SQSTM1 -> RIPK1
  HSP90AA1/HSP90AB1/105808869 [HSP90A] -> RIPK1; RIPK3
  ZBP1 -> RIPK3
  TNFAIP3 -| RIPK3
  PARP1 -> Calcium cation
  CAPN1/CAPN2 -> BID
  BID -> BAX
  BAX -> AIFM1
  TLR3 -> TICAM1
  BCL2 -| BAX
  HSP90AA1/HSP90AB1/105808869 [HSP90A] -> MLKL
  105807652 [H2A] group (105807652 [H2A], 105819225 [H2A], 105826803 [H2A], 105821918 [H2A], 105821919 [H2A], 105821927 [H2A], 105821928 [H2A], 105822062 [H2A], 105812471 [H2A], 105808153 [H2A], 105815715 [H2A], 105816031 [H2A], 105816691 [H2A], 105805677 [H2A], 105805678 [H2A], 105805679 [H2A], 105805680 [H2A], 105805681 [H2A], 105805682 [H2A], 105805684 [H2A], 105805702 [H2A], 105805706 [H2A], 105805722 [H2A], 105805721 [H2A], 105824205 [H2A]) --- the complex of AIFM1 + PPIA/105815523 [PPIA]
  CHMP2A group (CHMP2A, CHMP2B, CHMP4A, CHMP4B, CHMP4C, CHMP6, VPS4A, VPS4B, CHMP1A, CHMP1B, CHMP5, CHMP7) --- MLKL
  MLKL -> 105814519 [TRPM7]
  CASP1 -> IL1B

## Genes
  TNF (105817905): tumor necrosis factor isoform X1 [K03156]
  TNFRSF1A (105805081): tumor necrosis factor receptor superfamily member 1A [K03158]
  TRADD (105823400): tumor necrosis factor receptor type 1-associated DEATH domain protein [K03171]
  TRAF2 (105818690): TNF receptor-associated factor 2 [K03173; EC 2.3.2.27]
  TRAF5 (105805435): TNF receptor-associated factor 5 [K09849]
  RIPK1 (105816051): receptor-interacting serine/threonine-protein kinase 1 [K02861; EC 2.7.11.1]
  BIRC2 (105822276): baculoviral IAP repeat-containing protein 2 [K16060]
  BIRC3 (105822279): baculoviral IAP repeat-containing protein 3 [K16060]
  XIAP (105826835): E3 ubiquitin-protein ligase XIAP [K04725; EC 2.3.2.27]
  RBCK1 (105804939): ranBP-type and C3HC4-type zinc finger-containing protein 1 [K10630; EC 2.3.2.31]
  RNF31 (105812738): E3 ubiquitin-protein ligase RNF31 isoform X1 [K11974; EC 2.3.2.31]
  SHARPIN (105813407): sharpin isoform X1 [K20894]
  SPATA2 (105818618): spermatogenesis-associated protein 2 [K17595]
  SPATA2L (105820635): spermatogenesis-associated protein 2-like protein [K17595]
  CYLD (105808865): ubiquitin carboxyl-terminal hydrolase CYLD isoform X1 [K08601; EC 3.4.19.12]
  FADD (105827473): FAS-associated death domain protein [K02373]
  CASP8 (105819477): caspase-8 [K04398; EC 3.4.22.61]
  CFLAR (105819401): CASP8 and FADD-like apoptosis regulator [K04724]
  RIPK3 (105812766): receptor-interacting serine/threonine-protein kinase 3 isoform X1 [K08847; EC 2.7.11.1]
  CYBB (105808432): NADPH oxidase 2 [K21421; EC 1.-.-.-]
  CAMK2D (105818927): calcium/calmodulin-dependent protein kinase type II subunit delta [K04515; EC 2.7.11.17]
  CAMK2G (105825452): calcium/calmodulin-dependent protein kinase type II subunit gamma [K04515; EC 2.7.11.17]
  CAMK2A (105821522): calcium/calmodulin-dependent protein kinase type II subunit alpha [K04515; EC 2.7.11.17]
  CAMK2B (105812493): calcium/calmodulin-dependent protein kinase type II subunit beta isoform X1 [K04515; EC 2.7.11.17]
  SLC25A6 (105820356): ADP/ATP translocase 3 [K05863]
  SLC25A5 (105817755): ADP/ATP translocase 2 [K05863]
  SLC25A31 (105809466): ADP/ATP translocase 4 [K05863]
  SLC25A4 (105810108): ADP/ATP translocase 1 [K05863]
  105814301: peptidyl-prolyl cis-trans isomerase D [K05864; EC 5.2.1.8]
  PPID (105816477): peptidyl-prolyl cis-trans isomerase D [K05864; EC 5.2.1.8]
  VDAC1 (105816029): voltage-dependent anion-selective channel protein 1 [K05862]
  VDAC2 (105825488): voltage-dependent anion-selective channel protein 2 isoform X1 [K15040]
  VDAC3 (105819681): voltage-dependent anion-selective channel protein 3 [K15041]
  GLUD1 (105815993): glutamate dehydrogenase 1, mitochondrial [K00261; EC 1.4.1.3]
  GLUL (105806788): glutamine synthetase isoform X1 [K01915; EC 6.3.1.2]
  PYGB (105818907): glycogen phosphorylase, brain form [K00688; EC 2.4.1.1]
  PYGL (105825883): glycogen phosphorylase, liver form [K00688; EC 2.4.1.1]
  PYGM (105827378): glycogen phosphorylase, muscle form [K00688; EC 2.4.1.1]
  MAPK9 (105823643): mitogen-activated protein kinase 9 isoform X1 [K04440; EC 2.7.11.24]
  MAPK10 (105812700): mitogen-activated protein kinase 10 isoform X1 [K04440; EC 2.7.11.24]
  105815999: mitogen-activated protein kinase 8 [K04440; EC 2.7.11.24]
  FTH1 (105825043): ferritin heavy chain [K00522; EC 1.16.3.1]
  FTHL18 (105808442): ferritin, heavy polypeptide-like 18 [K00522; EC 1.16.3.1]
  105808852: ferritin heavy chain-like [K00522; EC 1.16.3.1]
  FTL (105809314): ferritin light chain [K13625]
  PLA2G4A (105813188): cytosolic phospholipase A2 isoform X1 [K16342; EC 3.1.1.4]
  PLA2G4B (105814232): cytosolic phospholipase A2 beta [K16342; EC 3.1.1.4]
  PLA2G4E (105814234): cytosolic phospholipase A2 epsilon [K16342; EC 3.1.1.4]
  PLA2G4D (105814235): cytosolic phospholipase A2 delta [K16342; EC 3.1.1.4]
  PLA2G4F (105814236): cytosolic phospholipase A2 zeta [K16342; EC 3.1.1.4]
  ALOX15 (105822846): arachidonate 15-lipoxygenase isoform X1 [K00460; EC 1.13.11.33]
  CAPN1 (105827335): calpain-1 catalytic subunit [K01367; EC 3.4.22.52]
  CAPN2 (105810138): calpain-2 catalytic subunit [K03853; EC 3.4.22.53]
  SMPD1 (105818403): sphingomyelin phosphodiesterase [K12350; EC 3.1.4.12]
  MLKL (105807976): mixed lineage kinase domain-like protein [K08849; EC 2.7.11.1]
  PGAM5 (105820722): serine/threonine-protein phosphatase PGAM5, mitochondrial isoform X1 [K15637; EC 3.1.3.16]
  DNM1L (105807585): dynamin-1-like protein isoform X1 [K17065; EC 3.6.5.5]
  NLRP3 (105815655): NACHT, LRR and PYD domains-containing protein 3 isoform X1 [K12800]
  PYCARD (105823116): apoptosis-associated speck-like protein containing a CARD [K12799]
  CASP1 (105822170): caspase-1 [K01370; EC 3.4.22.36]
  IL1B (105820326): interleukin-1 beta [K04519]
  CHMP2A (105819604): charged multivesicular body protein 2a isoform X1 [K12191]
  CHMP2B (105810348): charged multivesicular body protein 2b [K12192]
  CHMP4A (105812734): charged multivesicular body protein 4a [K12194]
  CHMP4B (105804952): charged multivesicular body protein 4b [K12194]
  CHMP4C (105825342): charged multivesicular body protein 4c [K24782]
  CHMP6 (105826234): charged multivesicular body protein 6 [K12195]
  VPS4A (105823390): vacuolar protein sorting-associated protein 4A isoform X1 [K12196]
  VPS4B (105811155): vacuolar protein sorting-associated protein 4B [K12196]
  CHMP1A (105820637): charged multivesicular body protein 1a [K12197]
  CHMP1B (105814873): charged multivesicular body protein 1b [K12197]
  CHMP5 (105820094): charged multivesicular body protein 5 isoform X1 [K12198]
  CHMP7 (105825286): charged multivesicular body protein 7 isoform X1 [K15053]
  105814519: transient receptor potential cation channel subfamily M member 7 isoform X1 [K04982; EC 2.7.11.1]
  IL1A (105820319): interleukin-1 alpha [K04383]
  IL33 (105812838): interleukin-33 [K12967]
  105823889: high mobility group protein B1 [K10802]
  TNFSF10 (105806953): tumor necrosis factor ligand superfamily member 10 [K04721]
  105825241: tumor necrosis factor receptor superfamily member 10A-like [K04722]
  105826925: tumor necrosis factor receptor superfamily member 10B-like [K04722]
  105807185: tumor necrosis factor receptor superfamily member 10A-like [K04722]
  FASLG (105821114): tumor necrosis factor ligand superfamily member 6 isoform X1 [K04389]
  FAS (105822691): tumor necrosis factor receptor superfamily member 6 [K04390]
  105827001: interferon alpha [K05414]
  IFNB1 (105827006): interferon beta [K05415]
  IFNG (105808396): interferon gamma [K04687]
  IFNAR1 (105820771): interferon alpha/beta receptor 1 [K05130]
  IFNAR2 (105820833): interferon alpha/beta receptor 2 isoform X1 [K05131]
  IFNGR1 (105827142): interferon gamma receptor 1 [K05132]
  IFNGR2 (105820775): interferon gamma receptor 2 [K05133]
  JAK1 (105806352): tyrosine-protein kinase JAK1 [K11217; EC 2.7.10.2]
  JAK3 (105818130): tyrosine-protein kinase JAK3 isoform X1 [K11218; EC 2.7.10.2]
  TYK2 (105807810): non-receptor tyrosine-protein kinase TYK2 [K11219; EC 2.7.10.2]
  STAT1 (105813290): signal transducer and activator of transcription 1-alpha/beta [K11220]
  STAT2 (105817095): signal transducer and activator of transcription 2 [K11221]
  STAT3 (105820249): signal transducer and activator of transcription 3 isoform X1 [K04692]
  STAT4 (105813277): signal transducer and activator of transcription 4 [K11222]
  105820251: signal transducer and activator of transcription 5A [K11223]
  105820211: signal transducer and activator of transcription 5A-like [K11224]
  STAT6 (105816496): signal transducer and activator of transcription 6 [K11225]
  IRF9 (105812737): interferon regulatory factor 9 isoform X1 [K04693]
  EIF2AK2 (105818017): interferon-induced, double-stranded RNA-activated protein kinase isoform X1 [K16195; EC 2.7.11.1]
  TLR4 (105826455): toll-like receptor 4 [K10160]
  TICAM2 (105822552): TIR domain-containing adapter molecule 2 [K05409]
  TICAM1 (105811926): TIR domain-containing adapter molecule 1 [K05842]
  TLR3 (105810089): toll-like receptor 3 [K05401]
  ZBP1 (105820078): Z-DNA-binding protein 1 [K12965]
  USP21 (105806439): ubiquitin carboxyl-terminal hydrolase 21 [K21634; EC 3.4.19.12]
  SQSTM1 (105823270): sequestosome-1 isoform X1 [K14381]
  HSP90AA1 (105812585): heat shock protein HSP 90-alpha [K04079]
  HSP90AB1 (105807468): heat shock protein HSP 90-beta isoform X1 [K04079]
  105808869: heat shock protein HSP 90-beta-like [K04079]
  TNFAIP3 (105815343): tumor necrosis factor alpha-induced protein 3 [K11859; EC 3.4.19.12]
  PARP1 (105810394): poly [ADP-ribose] polymerase 1 [K24070; EC 2.4.2.30]
  BID (105815816): BH3-interacting domain death agonist [K04726]
  BAX (105809316): apoptosis regulator BAX [K02159]
  AIFM1 (105817653): apoptosis-inducing factor 1, mitochondrial [K04727; EC 1.-.-.-]
  105807652: histone H2AX [K11251]
  105819225: histone H2AX [K11251]
  105826803: histone H2A-Bbd type 2/3-like [K11251]
  105821918: histone H2A type 2-A [K11251]
  105821919: histone H2A type 2-A [K11251]
  105821927: histone H2A type 2-B [K11251]
  105821928: histone H2A type 2-C [K11251]
  105822062: core histone macro-H2A.2 [K11251]
  105812471: histone H2A.V [K11251]
  105808153: histone H2A type 3 [K11251]
  105815715: histone H2A-Bbd type 2/3-like [K11251]
  105816031: core histone macro-H2A.1 isoform X1 [K11251]
  105816691: histone H2A.J [K11251]
  105805677: histone H2A type 1-H-like [K11251]
  105805678: histone H2A type 1-C [K11251]
  105805679: histone H2A type 1 [K11251]
  105805680: histone H2A type 1 [K11251]
  105805681: histone H2A type 1 [K11251]
  105805682: histone H2A type 1 [K11251]
  105805684: histone H2A type 1-H [K11251]
  105805702: histone H2A type 1-D [K11251]
  105805706: histone H2A type 1-A [K11251]
  105805722: histone H2A type 1-like [K11251]
  105805721: histone H2A type 1-F [K11251]
  105824205: histone H2A-Bbd type 2/3-like [K11251]
  PPIA (105812472): peptidyl-prolyl cis-trans isomerase A isoform X1 [K03767; EC 5.2.1.8]
  105815523: peptidyl-prolyl cis-trans isomerase A-like [K03767; EC 5.2.1.8]
  BCL2 (105811149): apoptosis regulator Bcl-2 [K02161]

## Compounds on the reference map, across all species
ATP; Hydrogen peroxide; Calcium cation; N-Acylsphingosine; Arachidonate; Magnesium cation; Sphingosine; Sphingomyelin; N-Methyl-N'-nitro-N-nitrosoguanidine; Hydroxyl radical

## Related pathways
  Alanine, aspartate and glutamate metabolism; Apoptosis; TNF signaling pathway; Glucagon signaling pathway
